Organism: Telluria aromaticivorans. Proteins placed by automatic annotation (unreviewed entries).

Sub-pathway: (S)-dihydroorotate from bicarbonate
Step 1 of 3: carbamoyl-phosphate synthase (glutamine-hydrolyzing) (EC 6.3.5.5); glutaminase (EC 3.5.1.2). Genes: carA (HGB41_10410, A0A7Y2K0Y5)
  hydrogencarbonate + L-glutamine + 2 ATP + H2O = carbamoyl phosphate + L-glutamate + 2 ADP + phosphate + 2 H(+) [RHEA:18633]
  L-glutamine + H2O = L-glutamate + NH4(+) [RHEA:15889]
Step 1 of 3: carbamoyl-phosphate synthase (glutamine-hydrolyzing) (EC 6.3.5.5); carbamoyl-phosphate synthase (ammonia) (EC 6.3.4.16). Genes: carB (HGB41_10405, A0A7Y2JZQ1)
  hydrogencarbonate + L-glutamine + 2 ATP + H2O = carbamoyl phosphate + L-glutamate + 2 ADP + phosphate + 2 H(+) [RHEA:18633]
  hydrogencarbonate + NH4(+) + 2 ATP = carbamoyl phosphate + 2 ADP + phosphate + 2 H(+) [RHEA:18029]
Step 2 of 3: aspartate carbamoyltransferase (EC 2.1.3.2). Genes: pyrB (HGB41_08620, A0A7Y2JXZ9)
  carbamoyl phosphate + L-aspartate = N-carbamoyl-L-aspartate + phosphate + H(+) [RHEA:20013]
Step 3 of 3: dihydroorotase (EC 3.5.2.3). Genes: pyrC (HGB41_21955, A0A7Y2K3T1)
  (S)-dihydroorotate + H2O = N-carbamoyl-L-aspartate + H(+) [RHEA:24296]

Sub-pathway: orotate from (S)-dihydroorotate (quinone route)
Step 1 of 1: dihydroorotate dehydrogenase (quinone) (EC 1.3.5.2). Genes: pyrD (HGB41_06820, A0A7Y2JZN6)
  (S)-dihydroorotate + a quinone = orotate + a quinol [RHEA:30187]

Sub-pathway: UMP from orotate
Step 1 of 2: orotate phosphoribosyltransferase (EC 2.4.2.10). Genes: pyrE (HGB41_16890, A0A7Y2P1K6)
  orotidine 5'-phosphate + diphosphate = orotate + 5-phospho-alpha-D-ribose 1-diphosphate [RHEA:10380]
Step 2 of 2: orotidine-5'-phosphate decarboxylase (EC 4.1.1.23). Genes: pyrF (HGB41_15615, A0A7Y2P0N9)
  orotidine 5'-phosphate + H(+) = UMP + CO2 [RHEA:11596]

Pathway: UMP biosynthesis via de novo pathway (pyrimidine metabolism) in Telluria aromaticivorans.
